A KEGG organism pathway
Organism: Girardinichthys multiradiatus (darkedged splitfin) (Eukaryotes > Animals > Fishes > other Teleostei)
Derived from the reference map by orthology, which does not show that the pathway is active here.

[Reaction sequence 1]
Step 1: Tetrahydrofolate <=> 5,10-Methylenetetrahydrofolate. 5,10-Methylenetetrahydrofolate + Glycine + H2O <=> Tetrahydrofolate + L-Serine (R00945, EC 2.1.2.1). Catalysed by glycine hydroxymethyltransferase: shmt2 (124857141), 124862514, 124864501, 124864838, 124876981.
Step 2: 5,10-Methylenetetrahydrofolate <=> 5,10-Methenyltetrahydrofolate. 5,10-Methylenetetrahydrofolate + NADP+ <=> 5,10-Methenyltetrahydrofolate + NADPH (R01220, EC 1.5.1.5). Catalysed by methylenetetrahydrofolate dehydrogenase (NADP+) / methenyltetrahydrofolate cyclohydrolase / formyltetrahydrofolate synthetase: mthfd1b (124855873). Alternatively: 5,10-Methylenetetrahydrofolate + NAD+ <=> 5,10-Methenyltetrahydrofolate + NADH (R01218, EC 1.5.1.15). Catalysed by methylenetetrahydrofolate dehydrogenase(NAD+) / 5,10-methenyltetrahydrofolate cyclohydrolase: mthfd2 (124877333), mthfd2l (124877468).
Step 3: 5,10-Methenyltetrahydrofolate <=> 10-Formyltetrahydrofolate. 5,10-Methenyltetrahydrofolate + H2O <=> 10-Formyltetrahydrofolate + H+ (R01655, EC 3.5.4.9). Catalysed by methylenetetrahydrofolate dehydrogenase (NADP+) / methenyltetrahydrofolate cyclohydrolase / formyltetrahydrofolate synthetase: mthfd1b; methylenetetrahydrofolate dehydrogenase(NAD+) / 5,10-methenyltetrahydrofolate cyclohydrolase: mthfd2, mthfd2l.
Step 4: 10-Formyltetrahydrofolate <=> Tetrahydrofolate. Tetrahydrofolate + Formate + ATP <=> ADP + Orthophosphate + 10-Formyltetrahydrofolate (R00943, EC 6.3.4.3). Catalysed by methylenetetrahydrofolate dehydrogenase (NADP+) / methenyltetrahydrofolate cyclohydrolase / formyltetrahydrofolate synthetase: mthfd1b; monofunctional C1-tetrahydrofolate synthase, mitochondrial: mthfd1l (124882338).

[Reaction sequence 2]
Step 1: L-Methionine => S-Adenosyl-L-methionine. Orthophosphate + Diphosphate + S-Adenosyl-L-methionine <=> ATP + L-Methionine + H2O (R00177, EC 2.5.1.6). Catalysed by S-adenosylmethionine synthetase: mat1a (124859122), mat2aa (124872677), mat2al (124872704), mat2b (124876912), mat2ab (124878423).
Step 2: S-Adenosyl-L-methionine => S-Adenosyl-L-homocysteine. S-Adenosyl-L-methionine + DNA cytosine <=> S-Adenosyl-L-homocysteine + 5-Methylcytosine in DNA (R04858, EC 2.1.1.37). Catalysed by DNA (cytosine-5)-methyltransferase 1: 124863517, 124863672; DNA (cytosine-5)-methyltransferase 3: dnmt3ab (124855232), 124881890.
Step 3: S-Adenosyl-L-homocysteine => L-Homocysteine. S-Adenosyl-L-homocysteine + H2O <=> Adenosine + L-Homocysteine (R00192, EC 3.13.2.1). Catalysed by adenosylhomocysteinase: ahcy (124856958), 124857042, ahcyl1 (124876445), 124878822, ahcyl2b (124882749).
Step 4: L-Serine + L-Homocysteine => L-Cystathionine. L-Serine + L-Homocysteine <=> L-Cystathionine + H2O (R01290, EC 4.2.1.22). Catalysed by cystathionine beta-synthase: 124861297, cbsb (124870851).

[Reaction sequence 3]
Step 1: Choline => Betaine aldehyde. Choline + Acceptor <=> Betaine aldehyde + Reduced acceptor (R01025, EC 1.1.99.1). Catalysed by choline dehydrogenase: chdh (124869366).
Step 2: Betaine aldehyde => Betaine. Betaine aldehyde + NAD+ + H2O <=> Betaine + NADH + 2 H+ (R02565, EC 1.2.1.8). Catalysed by aldehyde dehydrogenase family 7 member A1: aldh7a1 (124873928). Alternatively: Betaine aldehyde + NADP+ + H2O <=> Betaine + NADPH + 2 H+ (R02566, EC 1.2.1.8). Catalysed by aldehyde dehydrogenase family 7 member A1: aldh7a1.

[Reaction sequence 4]
Step 1: Betaine => N,N-Dimethylglycine. Betaine + L-Homocysteine <=> N,N-Dimethylglycine + L-Methionine (R02821, EC 2.1.1.5). Catalysed by betaine-homocysteine S-methyltransferase: bhmt (124873094), 124877131.
Step 2: N,N-Dimethylglycine => Sarcosine. N,N-Dimethylglycine + Tetrahydrofolate + Electron-transferring flavoprotein <=> Sarcosine + 5,10-Methylenetetrahydrofolate + Reduced electron-transferring flavoprotein (R01565, EC 1.5.8.4). Catalysed by dimethylglycine dehydrogenase: dmgdh (124872054).
Step 3: Sarcosine => Glycine. Sarcosine + Tetrahydrofolate + Electron-transferring flavoprotein <=> Glycine + 5,10-Methylenetetrahydrofolate + Reduced electron-transferring flavoprotein (R00611, EC 1.5.8.3). Catalysed by sarcosine dehydrogenase: sardh (124872392).

[Further reactions]
- L-Cystathionine => L-Cysteine. L-Cystathionine + H2O <=> L-Cysteine + Ammonia + 2-Oxobutanoate (R01001, EC 4.4.1.1). Catalysed by cystathionine gamma-lyase: cth (124874405).
- 5-Methyltetrahydrofolate <=> Tetrahydrofolate. 5-Methyltetrahydrofolate + L-Homocysteine <=> Tetrahydrofolate + L-Methionine (R00946, EC 2.1.1.13). Catalysed by 5-methyltetrahydrofolate--homocysteine methyltransferase: mtr (124875259).
- Tetrahydrofolate <=> 5,10-Methylenetetrahydrofolate. [Protein]-S8-aminomethyldihydrolipoyllysine + Tetrahydrofolate <=> Dihydrolipoylprotein + 5,10-Methylenetetrahydrofolate + Ammonia (R04125, EC 2.1.2.10). Catalysed by glycine cleavage system T protein (aminomethyltransferase): amt (124869714).
- 5,10-Methylenetetrahydrofolate => 5-Methyltetrahydrofolate. 5-Methyltetrahydrofolate + NADP+ <=> 5,10-Methylenetetrahydrofolate + NADPH + H+ (R01224, EC 1.5.1.53). Catalysed by methylenetetrahydrofolate reductase (NADPH): mthfr (124872528).
- 5,10-Methylenetetrahydrofolate <=> Dihydrofolate. dUMP + 5,10-Methylenetetrahydrofolate <=> Dihydrofolate + dTMP (R02101, EC 2.1.1.45). Catalysed by thymidylate synthase: tyms (124857679).
- Dihydrofolate <=> Tetrahydrofolate. Tetrahydrofolate + NAD+ <=> Dihydrofolate + NADH + H+ (R00936, EC 1.5.1.3). Catalysed by dihydrofolate reductase: dhfr (124878033), zgc:153031 (124879568).
- Dihydrofolate <=> Tetrahydrofolate. Tetrahydrofolate + NADP+ <=> Dihydrofolate + NADPH + H+ (R00939, EC 1.5.1.3). Catalysed by dihydrofolate reductase: dhfr, zgc:153031.
- 5,10-Methenyltetrahydrofolate => Folinic acid. Folinic acid <=> 5,10-Methenyltetrahydrofolate + H2O (R02300, EC 2.1.2.10). Catalysed by glycine cleavage system T protein (aminomethyltransferase): amt.
- Folinic acid => 5,10-Methenyltetrahydrofolate. ATP + Folinic acid + H+ <=> ADP + Orthophosphate + 5,10-Methenyltetrahydrofolate (R02301, EC 6.3.3.2). Catalysed by 5-formyltetrahydrofolate cyclo-ligase: mthfs (124866514).
- 5,10-Methenyltetrahydrofolate <=> 5-Formiminotetrahydrofolate. 5-Formiminotetrahydrofolate + H+ <=> 5,10-Methenyltetrahydrofolate + Ammonia (R02302, EC 4.3.1.4). Catalysed by glutamate formiminotransferase / formiminotetrahydrofolate cyclodeaminase: ftcd (124861853).
- 5-Formiminotetrahydrofolate <=> Tetrahydrofolate. 5-Formiminotetrahydrofolate + L-Glutamate <=> Tetrahydrofolate + N-Formimino-L-glutamate (R02287, EC 2.1.2.5). Catalysed by glutamate formiminotransferase / formiminotetrahydrofolate cyclodeaminase: ftcd.
- 5,10-Methenyltetrahydrofolate => Tetrahydrofolate. 5'-Phosphoribosylglycinamide + 5,10-Methenyltetrahydrofolate + H2O <=> 5'-Phosphoribosyl-N-formylglycinamide + Tetrahydrofolate (R04326, EC 2.1.2.2). Catalysed by phosphoribosylamine--glycine ligase / phosphoribosylglycinamide formyltransferase / phosphoribosylformylglycinamidine cyclo-ligase: gart (124861553).
- Folinic acid => Tetrahydrofolate. Folinic acid + L-Glutamate <=> Tetrahydrofolate + N-Formyl-L-glutamate (R03189, EC 2.1.2.5). Catalysed by glutamate formiminotransferase / formiminotetrahydrofolate cyclodeaminase: ftcd.
- 10-Formyltetrahydrofolate => Tetrahydrofolate. 10-Formyltetrahydrofolate + NADP+ + H2O <=> Tetrahydrofolate + CO2 + NADPH + H+ (R00941, EC 1.5.1.6). Catalysed by formyltetrahydrofolate dehydrogenase: aldh1l1 (124857202), aldh1l2 (124883334).
- 10-Formyltetrahydrofolate <=> Tetrahydrofolate. 10-Formyltetrahydrofolate + 5'-Phosphoribosylglycinamide <=> Tetrahydrofolate + 5'-Phosphoribosyl-N-formylglycinamide (R04325, EC 2.1.2.2). Catalysed by phosphoribosylamine--glycine ligase / phosphoribosylglycinamide formyltransferase / phosphoribosylformylglycinamidine cyclo-ligase: gart.
- 10-Formyltetrahydrofolate <=> Tetrahydrofolate. 10-Formyltetrahydrofolate + 1-(5'-Phosphoribosyl)-5-amino-4-imidazolecarboxamide <=> Tetrahydrofolate + 1-(5'-Phosphoribosyl)-5-formamido-4-imidazolecarboxamide (R04560, EC 2.1.2.3). Catalysed by phosphoribosylaminoimidazolecarboxamide formyltransferase / IMP cyclohydrolase: atic (124866599).
- Glycine + S-Adenosyl-L-methionine => Sarcosine + S-Adenosyl-L-homocysteine. S-Adenosyl-L-methionine + Glycine <=> S-Adenosyl-L-homocysteine + Sarcosine (R00367, EC 2.1.1.20). Catalysed by glycine N-methyltransferase: gnmt (124855913).
- L-Homocysteine => L-Methionine. S-Methyl-L-methionine + L-Homocysteine <=> 2 L-Methionine (R11063, EC 2.1.1.10). Catalysed by homocysteine S-methyltransferase: zgc:172121 (124873610).
- Folate => Tetrahydrofolate. Tetrahydrofolate + 2 NAD+ <=> Folate + 2 NADH + 2 H+ (R00937, EC 1.5.1.3). Catalysed by dihydrofolate reductase: dhfr, zgc:153031.
- Folate => Tetrahydrofolate. Tetrahydrofolate + 2 NADP+ <=> Folate + 2 NADPH + 2 H+ (R00940, EC 1.5.1.3). Catalysed by dihydrofolate reductase: dhfr, zgc:153031.
- Folate <=> Dihydrofolate. Dihydrofolate + NAD+ <=> Folate + NADH + H+ (R02235, EC 1.5.1.3). Catalysed by dihydrofolate reductase: dhfr, zgc:153031.
- Folate <=> Dihydrofolate. Dihydrofolate + NADP+ <=> Folate + NADPH + H+ (R02236, EC 1.5.1.3). Catalysed by dihydrofolate reductase: dhfr, zgc:153031.

[Other genes on the map]
- gldc (124877678): glycine dehydrogenase (decarboxylating), mitochondrial [K00281; EC 1.4.4.2]
- dldh (124855605): dihydrolipoyl dehydrogenase, mitochondrial [K00382; EC 1.8.1.4]
- 124860154: glycine cleavage system H protein [K02437]
- gcshb (124866650): glycine cleavage system protein H (aminomethyl carrier), b [K02437]

This pathway is One carbon pool by folate - Girardinichthys multiradiatus (darkedged splitfin).
KEGG pathway gmu00670
Class: Metabolism > Metabolism of cofactors and vitamins

[Modules complete in this genome]
- Methionine degradation (M00035)
- C1-unit interconversion, eukaryotes (M00141)
- Cysteine biosynthesis, homocysteine + serine => cysteine (M00338)
- Betaine biosynthesis, choline => betaine (M00555)
- Glycine cleavage system (M00621)
- Betaine metabolism, animals, betaine => glycine (M00974)
